Hydrogen sulfide biosynthesis in Tolypothrix bouteillei VB521301

Class: Sulfur metabolism. Proteins placed by automatic annotation (unreviewed entries).

Sub-pathway: sulfite from sulfate
Step 1 of 3: sulfate adenylyltransferase (EC 2.7.7.4). Genes: sat (DA73_0400021255, A0A0C1RC99)
  sulfate + ATP + H(+) = adenosine 5'-phosphosulfate + diphosphate [RHEA:18133]
Step 2 of 3: adenylyl-sulfate kinase (EC 2.7.1.25). Genes: cysC (DA73_0400005020, A0A0C1N3Z8)
  adenosine 5'-phosphosulfate + ATP = 3'-phosphoadenylyl sulfate + ADP + H(+) [RHEA:24152]
Step 3 of 3: phosphoadenylyl-sulfate reductase (thioredoxin) (EC 1.8.4.8). Genes: cysH (DA73_0400034940, A0A0C1N2I0)
  [thioredoxin]-disulfide + sulfite + adenosine 3',5'-bisphosphate + 2 H(+) = [thioredoxin]-dithiol + 3'-phosphoadenylyl sulfate [RHEA:11724]
